Pathway: Tryptophan metabolism - Xenopus tropicalis (tropical clawed frog)
KEGG pathway xtr00380
Organism: Xenopus tropicalis (tropical clawed frog) (Eukaryotes > Animals > Amphibians > Anura)
Projected from a reference pathway through KEGG orthologs, so not all of it need apply to this organism.
Class: Metabolism > Amino acid metabolism

Tryptophan metabolism, tryptophan => kynurenine => 2-aminomuconate (module M00038, complete in this genome):
(1) L-Tryptophan => L-Formylkynurenine. L-Tryptophan + Oxygen <=> L-Formylkynurenine (R00678, EC 1.13.11.11, 1.13.11.52). Catalysed by tryptophan 2,3-dioxygenase: tdo2 (548450); indoleamine 2,3-dioxygenase: ido2 (448488).
(2) L-Formylkynurenine => L-Kynurenine. L-Formylkynurenine + H2O <=> Formate + L-Kynurenine (R01959, EC 3.5.1.9). Catalysed by arylformamidase: afmid (100127853).
(3) L-Kynurenine => 3-Hydroxy-L-kynurenine. L-Kynurenine + Oxygen + NADPH + H+ <=> 3-Hydroxy-L-kynurenine + NADP+ + H2O (R01960, EC 1.14.13.9). Catalysed by kynurenine 3-monooxygenase: kmo (448312).
(4) 3-Hydroxy-L-kynurenine => 3-Hydroxyanthranilate. 3-Hydroxy-L-kynurenine + H2O <=> 3-Hydroxyanthranilate + L-Alanine (R02668, EC 3.7.1.3). Catalysed by kynureninase: kynu (105945321).
(5) 3-Hydroxyanthranilate => 2-Amino-3-carboxymuconate semialdehyde. 3-Hydroxyanthranilate + Oxygen <=> 2-Amino-3-carboxymuconate semialdehyde (R02665, EC 1.13.11.6). Catalysed by 3-hydroxyanthranilate 3,4-dioxygenase: haao (448761).
(6) 2-Amino-3-carboxymuconate semialdehyde => 2-Aminomuconate semialdehyde. 2-Amino-3-carboxymuconate semialdehyde <=> 2-Aminomuconate semialdehyde + CO2 (R04323, EC 4.1.1.45). Catalysed by aminocarboxymuconate-semialdehyde decarboxylase: acmsd (100488272).
(7) 2-Aminomuconate semialdehyde => 2-Aminomuconate. 2-Aminomuconate semialdehyde + NAD+ + H2O <=> 2-Aminomuconate + H+ + NADH (R03889, EC 1.2.1.32). Catalysed by aminomuconate-semialdehyde dehydrogenase: aldh8a1 (100487000).

Melatonin biosynthesis, animals, tryptophan => serotonin => melatonin (module M00037, complete in this genome):
(1) L-Tryptophan => 5-Hydroxy-L-tryptophan. Tetrahydrobiopterin + L-Tryptophan + Oxygen <=> 5-Hydroxy-L-tryptophan + Dihydrobiopterin + H2O (R01814, EC 1.14.16.4). Catalysed by tryptophan 5-monooxygenase: tph2 (100486097), tph1 (100497239).
(2) 5-Hydroxy-L-tryptophan => Serotonin. 5-Hydroxy-L-tryptophan <=> Serotonin + CO2 (R02701, EC 4.1.1.28). Catalysed by aromatic-L-amino-acid/L-tryptophan decarboxylase: ddc (496742).
(3) Serotonin => N-Acetylserotonin. Acetyl-CoA + Serotonin <=> CoA + N-Acetylserotonin (R02911, EC 2.3.1.87). Catalysed by arylalkylamine N-acetyltransferase: aanat (100497589).
(4) N-Acetylserotonin => Melatonin. S-Adenosyl-L-methionine + N-Acetylserotonin <=> S-Adenosyl-L-homocysteine + Melatonin (R03130, EC 2.1.1.4). Catalysed by acetylserotonin O-methyltransferase: asmt (496888).

Further reactions:
L-Tryptophan => Tryptamine. L-Tryptophan <=> Tryptamine + CO2 (R00685, EC 4.1.1.105, 4.1.1.28). Catalysed by aromatic-L-amino-acid/L-tryptophan decarboxylase: ddc.
3-Hydroxyanthranilate => Cinnavalininate. 2 3-Hydroxyanthranilate + 4 Oxygen <=> Cinnavalininate + 2 Superoxide + 2 Hydrogen peroxide + 2 H+ (R02670, EC 1.11.1.6). Catalysed by catalase: 100494804, cat.3 (496897), cat.2 (548403), cat (549470).
Indole-3-acetaldehyde => Indole-3-acetate. Indole-3-acetaldehyde + NAD+ + H2O <=> Indole-3-acetate + NADH + H+ (R02678, EC 1.2.1.3). Catalysed by aldehyde dehydrogenase (NAD+): aldh1b1 (100498540), aldh2 (448267), aldh3a2 (549291), aldh16a1 (733905); aldehyde dehydrogenase family 9 member A1: aldh9a1 (448752); aldehyde dehydrogenase family 7 member A1: aldh7a1 (549131).
L-Tryptophan => Indolepyruvate. L-Tryptophan + H2O + Oxygen <=> Indolepyruvate + Ammonia + Hydrogen peroxide (R00677, EC 1.4.3.2). Catalysed by L-amino-acid oxidase: il4i1 (100493881), 100496394.
L-Formylkynurenine => Formylanthranilate. L-Formylkynurenine + H2O <=> Formylanthranilate + L-Alanine (R03936, EC 3.7.1.3). Catalysed by kynureninase: kynu.
Formylanthranilate => Anthranilate. Formylanthranilate + H2O <=> Formate + Anthranilate (R00988, EC 3.5.1.9). Catalysed by arylformamidase: afmid.
L-Kynurenine => Anthranilate. L-Kynurenine + H2O <=> Anthranilate + L-Alanine (R00987, EC 3.7.1.3). Catalysed by kynureninase: kynu.
L-Kynurenine => 4-(2-Aminophenyl)-2,4-dioxobutanoate. L-Kynurenine + 2-Oxoglutarate <=> 4-(2-Aminophenyl)-2,4-dioxobutanoate + L-Glutamate (R01956, EC 2.6.1.7). Catalysed by kynurenine---oxoglutarate transaminase / cysteine-S-conjugate beta-lyase / glutamine---phenylpyruvate transaminase: kyat1 (496736); kynurenine/2-aminoadipate aminotransferase: aadat (496662).
3-Hydroxy-L-kynurenine => 4-(2-Amino-3-hydroxyphenyl)-2,4-dioxobutanoate. 3-Hydroxy-L-kynurenine + 2-Oxoglutarate <=> 4-(2-Amino-3-hydroxyphenyl)-2,4-dioxobutanoate + L-Glutamate (R04171, EC 2.6.1.7). Catalysed by kynurenine---oxoglutarate transaminase / cysteine-S-conjugate beta-lyase / glutamine---phenylpyruvate transaminase: kyat1; kynurenine/2-aminoadipate aminotransferase: aadat.
3-Hydroxykynurenamine => 4,8-Dihydroxyquinoline. 3-Hydroxykynurenamine + Oxygen <=> 4,8-Dihydroxyquinoline + Ammonia + Hydrogen peroxide (R04907, EC 1.4.3.4). Catalysed by monoamine oxidase: maoa (100145726), maob (100494267), 100495198.
2-Oxoadipate => Glutaryl-CoA. 2-Oxoadipate + CoA + NAD+ <=> Glutaryl-CoA + CO2 + NADH + H+ (R01933, EC 1.2.1.-). Catalysed by dihydrolipoyl dehydrogenase: dld (100485480); 2-oxoglutarate dehydrogenase E2 component (dihydrolipoamide succinyltransferase): dlst (448316); 2-oxoadipate dehydrogenase E1 component: dhtkd1 (100493977).
Glutaryl-CoA => Crotonoyl-CoA. Glutaryl-CoA + Electron-transferring flavoprotein <=> Crotonoyl-CoA + Reduced electron-transferring flavoprotein + CO2 (R02488, EC 1.3.8.6). Catalysed by glutaryl-CoA dehydrogenase: gcdh (549043).
Crotonoyl-CoA => (S)-3-Hydroxybutanoyl-CoA. (S)-3-Hydroxybutanoyl-CoA <=> Crotonoyl-CoA + H2O (R03026, EC 4.2.1.17). Catalysed by enoyl-CoA hydratase: echs1 (448019); enoyl-CoA hydratase / 3-hydroxyacyl-CoA dehydrogenase / 3,2-trans-enoyl-CoA isomerase: ehhadh (100216115); enoyl-CoA hydratase / long-chain 3-hydroxyacyl-CoA dehydrogenase: hadha (394832).
(S)-3-Hydroxybutanoyl-CoA => Acetoacetyl-CoA. (S)-3-Hydroxybutanoyl-CoA + NAD+ <=> Acetoacetyl-CoA + NADH + H+ (R01975, EC 1.1.1.35). Catalysed by 3-hydroxyacyl-CoA dehydrogenase: hadh (496484); enoyl-CoA hydratase / 3-hydroxyacyl-CoA dehydrogenase / 3,2-trans-enoyl-CoA isomerase: ehhadh.
Acetoacetyl-CoA => Acetyl-CoA. 2 Acetyl-CoA <=> CoA + Acetoacetyl-CoA (R00238, EC 2.3.1.9). Catalysed by acetyl-CoA C-acetyltransferase: acat2 (394562), acat1 (594960).
5-Hydroxy-L-tryptophan => 5-Hydroxy-N-formylkynurenine. 5-Hydroxy-L-tryptophan + Oxygen <=> 5-Hydroxy-N-formylkynurenine (R02702, EC 1.13.11.52). Catalysed by indoleamine 2,3-dioxygenase: ido2.
5-Hydroxy-N-formylkynurenine => 5-Hydroxykynurenine. 5-Hydroxy-N-formylkynurenine + H2O <=> 5-Hydroxykynurenine + Formate (R04911, EC 3.5.1.9). Catalysed by arylformamidase: afmid.
5-Hydroxykynurenine => 5-Hydroxykynurenamine. 5-Hydroxykynurenamine + CO2 <=> 5-Hydroxykynurenine (R04909, EC 4.1.1.28). Catalysed by aromatic-L-amino-acid/L-tryptophan decarboxylase: ddc.
5-Hydroxykynurenamine => 4,6-Dihydroxyquinoline. 5-Hydroxykynurenamine + H2O + Oxygen <=> 4,6-Dihydroxyquinoline + Ammonia + Hydrogen peroxide + H2O (R04908, EC 1.4.3.4). Catalysed by monoamine oxidase: maoa, maob, 100495198.
Serotonin => 5-Hydroxyindoleacetaldehyde. Serotonin + H2O + Oxygen <=> 5-Hydroxyindoleacetaldehyde + Ammonia + Hydrogen peroxide (R02908, EC 1.4.3.4). Catalysed by monoamine oxidase: maoa, maob, 100495198.
5-Hydroxyindoleacetaldehyde => 5-Hydroxyindoleacetate. 5-Hydroxyindoleacetaldehyde + NAD+ + H2O <=> 5-Hydroxyindoleacetate + H+ + NADH (R04903, EC 1.2.1.3). Catalysed by aldehyde dehydrogenase (NAD+): aldh1b1, aldh2, aldh3a2, aldh16a1; aldehyde dehydrogenase family 9 member A1: aldh9a1; aldehyde dehydrogenase family 7 member A1: aldh7a1.
5-Hydroxyindoleacetate => 5-Methoxyindoleacetate. S-Adenosyl-L-methionine + 5-Hydroxyindoleacetate <=> S-Adenosyl-L-homocysteine + 5-Methoxyindoleacetate (R04905, EC 2.1.1.4). Catalysed by acetylserotonin O-methyltransferase: asmt.
5-Hydroxyindoleacetaldehyde => 5-Hydroxyindoleacetate. 5-Hydroxyindoleacetaldehyde + Oxygen + H2O <=> 5-Hydroxyindoleacetate + Hydrogen peroxide (R04904, EC 1.2.3.1). Catalysed by aldehyde oxidase: aox3 (100379890), aox2 (100493336), aox1 (100495429).
Serotonin => Formyl-5-hydroxykynurenamine. Serotonin + Oxygen <=> Formyl-5-hydroxykynurenamine (R02909, EC 1.13.11.52). Catalysed by indoleamine 2,3-dioxygenase: ido2.
Serotonin => N-Methylserotonin. S-Adenosyl-L-methionine + Serotonin <=> S-Adenosyl-L-homocysteine + N-Methylserotonin (R02910, EC 2.1.1.49). Catalysed by methyltransferase: 100491548, nnmt (496676), pnmt.2 (548447), inmt (594924).
Melatonin => Formyl-N-acetyl-5-methoxykynurenamine. Melatonin + Oxygen <=> Formyl-N-acetyl-5-methoxykynurenamine (R03628, EC 1.13.11.52). Catalysed by indoleamine 2,3-dioxygenase: ido2.
Melatonin => 6-Hydroxymelatonin. Melatonin + [Reduced NADPH---hemoprotein reductase] + Oxygen <=> 6-Hydroxymelatonin + [Oxidized NADPH---hemoprotein reductase] + H2O (R03629, EC 1.14.14.1). Catalysed by cytochrome P450 family 1 subfamily B1: cyp1b1 (100490477).
Tryptamine => Indole-3-acetaldehyde. Tryptamine + H2O + Oxygen <=> Indole-3-acetaldehyde + Ammonia + Hydrogen peroxide (R02173, EC 1.4.3.22, 1.4.3.4). Catalysed by monoamine oxidase: maoa, maob, 100495198; diamine oxidase: aoc1 (100486601).
Tryptamine => N-Methyltryptamine. S-Adenosyl-L-methionine + Tryptamine <=> S-Adenosyl-L-homocysteine + N-Methyltryptamine (R02174, EC 2.1.1.49). Catalysed by methyltransferase: 100491548, nnmt, pnmt.2, inmt.

Modules complete in this genome:
Melatonin biosynthesis, animals, tryptophan => serotonin => melatonin (M00037)
Tryptophan metabolism, tryptophan => kynurenine => 2-aminomuconate (M00038)
NAD biosynthesis, tryptophan => quinolinate => NAD (M00912)
